Coenzyme A biosynthesis in Janibacter limosus

Class: Cofactor biosynthesis. Proteins placed by automatic annotation (unreviewed entries).

Sub-pathway: CoA from (R)-pantothenate
Step 1 of 5: pantothenate kinase (EC 2.7.1.33). Genes: coaA (EXU32_02295, A0A4P6MQK1)
  (R)-pantothenate + ATP = (R)-4'-phosphopantothenate + ADP + H(+) [RHEA:16373]
Step 3 of 5: phosphopantothenoylcysteine decarboxylase (EC 4.1.1.36); phosphopantothenate--cysteine ligase (CTP) (EC 6.3.2.5). Genes: coaBC (EXU32_05675, A0A4P6MVF2)
  N-[(R)-4-phosphopantothenoyl]-L-cysteine + H(+) = (R)-4'-phosphopantetheine + CO2 [RHEA:16793]
  (R)-4'-phosphopantothenate + L-cysteine + CTP = N-[(R)-4-phosphopantothenoyl]-L-cysteine + CMP + diphosphate + H(+) [RHEA:19397]
Step 4 of 5: pantetheine-phosphate adenylyltransferase (EC 2.7.7.3). Genes: coaD (EXU32_09950, A0A4P6MX58)
  (R)-4'-phosphopantetheine + ATP + H(+) = 3'-dephospho-CoA + diphosphate [RHEA:19801]
Step 5 of 5: dephospho-CoA kinase (EC 2.7.1.24). Genes: coaE (EXU32_05960, A0A4P6MQH6)
  3'-dephospho-CoA + ATP = ADP + CoA + H(+) [RHEA:18245]
